Organism: uncultured Gellertiella, genome GCF_963457605.1 (Alphaproteobacteria); 4 of 8 orthologous groups of one pathway present.

- PlsC, 1-acyl-sn-glycerol-3-phosphate acyltransferase (COG0204; EC 2.3.1.51): R2K59_RS08705 (WP_316656513.1, 261 aa), R2K59_RS13080 (WP_316657094.1, 265 aa)
  a 1-acyl-sn-glycero-3-phosphate + an acyl-CoA = a 1,2-diacyl-sn-glycero-3-phosphate + CoA
- CdsA, CDP-diglyceride synthetase (COG0575; EC 2.7.7.41): R2K59_RS01335 (WP_316654059.1, 280 aa)
  a 1,2-diacyl-sn-glycero-3-phosphate + CTP + H(+) = a CDP-1,2-diacyl-sn-glycerol + diphosphate
- Psd, Phosphatidylserine decarboxylase (COG0688; EC 4.1.1.65): R2K59_RS17315 (WP_316653426.1, 232 aa)
  a 1,2-diacyl-sn-glycero-3-phospho-L-serine + H(+) = a 1,2-diacyl-sn-glycero-3-phosphoethanolamine + CO2
- PgsA, Phosphatidylglycerophosphate synthase (COG0558; EC 2.7.8.5): R2K59_RS17565 (WP_316653474.1, 197 aa), R2K59_RS17620 (WP_316653484.1, 183 aa)
  a CDP-1,2-diacyl-sn-glycerol + sn-glycerol 3-phosphate = a 1,2-diacyl-sn-glycero-3-phospho-(1'-sn-glycero-3'-phosphate) + CMP + H(+)
Not found in this genome: PlsB (COG2937), Cls (COG1502), PgpA (COG1267), PgpB (COG0671)

Pathway or system: Phospholipid biosynthesis.
